Pathway: Glyoxylate and dicarboxylate metabolism - Vibrio astriarenae
KEGG pathway vas00630
Organism: Vibrio astriarenae (Prokaryotes > Bacteria > other Gammaproteobacteria > Vibrio)
Derived from the reference map by orthology, which does not show that the pathway is active here.
Class: Metabolism > Carbohydrate metabolism

Glyoxylate cycle (module M00012, complete in this genome)
Step 1: Acetyl-CoA + Oxaloacetate <=> Citrate. Citrate + CoA <=> Acetyl-CoA + H2O + Oxaloacetate (R00351, EC 2.3.3.1). Catalysed by citrate synthase: GT360_10350.
Step 2: Citrate <=> cis-Aconitate. Citrate <=> cis-Aconitate + H2O (R01325, EC 4.2.1.3). Catalysed by aconitate hydratase 2 / 2-methylisocitrate dehydratase: acnB (GT360_11985).
Step 3: cis-Aconitate <=> Isocitrate. Isocitrate <=> cis-Aconitate + H2O (R01900, EC 4.2.1.3). Catalysed by aconitate hydratase 2 / 2-methylisocitrate dehydratase: acnB.
Step 4: Isocitrate => Glyoxylate. Isocitrate <=> Succinate + Glyoxylate (R00479, EC 4.1.3.1). Catalysed by isocitrate/methylisocitrate lyase: aceA (GT360_11260).
Step 5: Acetyl-CoA + Glyoxylate <=> (S)-Malate. (S)-Malate + CoA <=> Acetyl-CoA + H2O + Glyoxylate (R00472, EC 2.3.3.9). Catalysed by malate synthase: GT360_21090.
Step 6: (S)-Malate <=> Oxaloacetate. (S)-Malate + NAD+ <=> Oxaloacetate + NADH + H+ (R00342, EC 1.1.1.37). Catalysed by malate dehydrogenase: mdh (GT360_02225).

Photorespiration (module M00532, partly present)
Step 1: D-Ribulose 1,5-bisphosphate => 2-Phosphoglycolate + 3-Phospho-D-glycerate. Reaction R03140. No gene is listed for this step.
Step 2: 2-Phosphoglycolate => Glycolate. 2-Phosphoglycolate + H2O <=> Glycolate + Orthophosphate (R01334, EC 3.1.3.18). Catalysed by phosphoglycolate phosphatase: GT360_13270.
Step 3: Glycolate + Oxygen <=> Glyoxylate + Hydrogen peroxide (R00475, EC 1.1.3.15). Catalysed by glycolate dehydrogenase iron-sulfur subunit: GT360_17385.
Step 4: Hydrogen peroxide => Oxygen. 2 Hydrogen peroxide <=> Oxygen + 2 H2O (R00009, EC 1.11.1.6). Catalysed by catalase: GT360_21815.
Step 5: From the product of step 3: Glyoxylate + L-Glutamate => 2-Oxoglutarate + Glycine. Glycine + 2-Oxoglutarate <=> Glyoxylate + L-Glutamate (R00372, EC 2.6.1.44). Catalysed by alanine-glyoxylate transaminase / serine-glyoxylate transaminase / serine-pyruvate transaminase: GT360_12730.
- Alternative to step 5: Glyoxylate => Glycine. L-Alanine + Glyoxylate <=> Pyruvate + Glycine (R00369, EC 2.6.1.44). Catalysed by alanine-glyoxylate transaminase / serine-glyoxylate transaminase / serine-pyruvate transaminase: GT360_12730.
Step 6: Glycine => L-Serine. 5,10-Methylenetetrahydrofolate + Glycine + H2O <=> Tetrahydrofolate + L-Serine (R00945, EC 2.1.2.1). Catalysed by glycine hydroxymethyltransferase: GT360_03900.
Step 7: L-Serine + Glyoxylate <=> Hydroxypyruvate + Glycine (R00588, EC 2.6.1.45). Catalysed by alanine-glyoxylate transaminase / serine-glyoxylate transaminase / serine-pyruvate transaminase: GT360_12730.
Step 8: Hydroxypyruvate => D-Glycerate. D-Glycerate + NAD+ <=> Hydroxypyruvate + NADH + H+ (R01388, EC 1.1.1.29). Catalysed by glycerate dehydrogenase: GT360_02365, GT360_10425.
Step 9: D-Glycerate => 3-Phospho-D-glycerate. Reaction R01514. No gene is listed for this step.
Step 10: From the product of step 7: Glycine => Ammonia. Glycine + Tetrahydrofolate + NAD+ <=> 5,10-Methylenetetrahydrofolate + Ammonia + CO2 + NADH + H+ (R01221, EC 1.4.1.27). Catalysed by glycine cleavage system P protein (glycine dehydrogenase): gcvP (GT360_21670); dihydrolipoyl dehydrogenase: lpdA (GT360_12095); glycine cleavage system T protein (aminomethyltransferase): gcvT (GT360_21685); glycine cleavage system H protein: gcvH (GT360_21675).

Further reactions
- Acetyl-CoA => Acetoacetyl-CoA. 2 Acetyl-CoA <=> CoA + Acetoacetyl-CoA (R00238, EC 2.3.1.9). Catalysed by acetyl-CoA C-acetyltransferase: GT360_18700, GT360_20015.
- Acetoacetyl-CoA => (R)-3-Hydroxybutanoyl-CoA. (R)-3-Hydroxybutanoyl-CoA + NADP+ <=> Acetoacetyl-CoA + NADPH + H+ (R01977, EC 1.1.1.36). Catalysed by acetoacetyl-CoA reductase: phbB (GT360_20020).
- Formate <=> CO2. Formate + NAD+ <=> H+ + CO2 + NADH (R00519, EC 1.17.1.9). Catalysed by formate dehydrogenase major subunit: GT360_13260, GT360_19245; formate dehydrogenase iron-sulfur subunit: GT360_19240; formate dehydrogenase subunit gamma: GT360_19235.
- Glycolaldehyde <=> Glycolate. Glycolaldehyde + NAD+ + H2O <=> Glycolate + NADH + H+ (R01333, EC 1.2.1.21). Catalysed by lactaldehyde dehydrogenase / glycolaldehyde dehydrogenase: GT360_08565.
- Glycolate => Glyoxylate. Glycolate + Acceptor <=> Glyoxylate + Reduced acceptor (R00476, EC 1.1.99.14). Catalysed by glycolate dehydrogenase iron-sulfur subunit: GT360_17385.
- Glycolate <=> Glyoxylate. Glycolate + NAD+ <=> Glyoxylate + NADH + H+ (R00717, EC 1.1.1.29). Catalysed by glycerate dehydrogenase: GT360_02365, GT360_10425.
- L-Glutamate => L-Glutamine. ATP + L-Glutamate + Ammonia <=> ADP + Orthophosphate + L-Glutamine (R00253, EC 6.3.1.2). Catalysed by glutamine synthetase: GT360_13900.
- D-Glycerate => 2-Phospho-D-glycerate. D-Glycerate + ATP <=> 2-Phospho-D-glycerate + ADP (R08572, EC 2.7.1.165). Catalysed by glycerate 2-kinase: GT360_11980.
- Acetate => Acetyl-CoA. ATP + Acetate + CoA <=> AMP + Diphosphate + Acetyl-CoA (R00235, EC 6.2.1.1). Catalysed by acetyl-CoA synthetase: acs (GT360_01350).
- 4-Hydroxy-2-oxoglutarate <=> Pyruvate + Glyoxylate (R00470, EC 4.1.3.42). Catalysed by 2-dehydro-3-deoxyphosphogluconate aldolase / (4S)-4-hydroxy-2-oxoglutarate aldolase: eda (GT360_00555), eda (GT360_06840), eda (GT360_15105), eda (GT360_17970).
- N-Formylderivatives => Formate. 10-Formyltetrahydrofolate + H2O <=> Formate + Tetrahydrofolate (R00944, EC 3.5.1.10). Catalysed by formyltetrahydrofolate deformylase: purU (GT360_05265).

Other genes on the map
- GT360_11265: malate synthase

Modules complete in this genome
- Glyoxylate cycle (M00012)
- Glycine cleavage system (M00621)
